EMBL GEMs Marivirga tractuosa DSM 4126: Tyrosine, Tryptophan, and Phenylalanine Metabolism
Organism: Marivirga tractuosa DSM 4126
22 reactions and 24 genes.
The model file names no subsystems; reactions are grouped by the subsystem or pathway that their identifiers have in BiGG, VMH, KEGG or MetaCyc, so a group may be only a fragment of its pathway.

reaction | equation | compartment | EC | gene rule | PMID
3-deoxy-D-arabino-heptulosonate 7-phosphate synthetase | D-Erythrose 4-phosphate + H2O + Phosphoenolpyruvate => 2-Dehydro-3-deoxy-D-arabino-heptonate 7-phosphate + Phosphate | cytosol | 2.5.1.54 | WP_013453185.1 or WP_041650472.1 | -
3-dehydroquinate synthase | 2-Dehydro-3-deoxy-D-arabino-heptonate 7-phosphate => 3-Dehydroquinate + Phosphate | cytosol | 4.2.3.4 | WP_013453405.1 or WP_013455825.1 | -
3-dehydroquinate dehydratase, irreversible | 3-Dehydroquinate => 3-Dehydroshikimate + H2O | cytosol | 4.2.1.10 | WP_013453003.1 | -
Shikimate dehydrogenase | 3-Dehydroshikimate + H+ + NADPH <=> NADP+ + Shikimate | cytosol | 1.1.1.282 | WP_013453264.1 or WP_013454793.1 | -
Shikimate kinase | ATP + Shikimate => ADP + H+ + Shikimate 5-phosphate | cytosol | 2.7.1.71 | WP_013455825.1 | -
3-phosphoshikimate 1-carboxyvinyltransferase | Phosphoenolpyruvate + Shikimate 5-phosphate <=> 5-O-(1-Carboxyvinyl)-3-phosphoshikimate + Phosphate | cytosol | 2.5.1.19 | WP_081457046.1 | -
Chorismate synthase | 5-O-(1-Carboxyvinyl)-3-phosphoshikimate => Chorismate + Phosphate | cytosol | 4.2.3.5 | WP_013455088.1 | -
Anthranilate synthase | Chorismate + L-Glutamine => Anthranilate + L-Glutamate + H+ + Pyruvate | cytosol | 4.1.3.27 | WP_013453190.1 or WP_013453192.1 or (WP_013453191.1 and WP_013453192.1) or (WP_013453192.1 and WP_013453916.1) | -
Anthranilate phosphoribosyltransferase | Anthranilate + 5-Phospho-alpha-D-ribose 1-diphosphate => Diphosphate + N-(5-Phospho-D-ribosyl)anthranilate | cytosol | 2.4.2.18 | WP_013453190.1 or WP_013453192.1 | -
Phosphoribosylanthranilate isomerase (irreversible) | N-(5-Phospho-D-ribosyl)anthranilate => 1-(2-Carboxyphenylamino)-1-deoxy-D-ribulose 5-phosphate | cytosol | 5.3.1.24 | WP_013453188.1 | -
Indole-3-glycerol-phosphate synthase | 1-(2-Carboxyphenylamino)-1-deoxy-D-ribulose 5-phosphate + H+ => C'-(3-Indolyl)-glycerol 3-phosphate + CO2 + H2O | cytosol | 4.1.1.48 | WP_013453188.1 or WP_013453189.1 | -
Tryptophan synthase (indoleglycerol phosphate) | C'-(3-Indolyl)-glycerol 3-phosphate + L-Serine => Glyceraldehyde 3-phosphate + H2O + L-Tryptophan | cytosol | 4.2.1.20 | WP_013453186.1 or (WP_013453186.1 and WP_013453187.1) | -
Tryptophan synthase (indoleglycerol phosphate) | C'-(3-Indolyl)-glycerol 3-phosphate => Glyceraldehyde 3-phosphate + Indole | cytosol | 4.2.1.20 | WP_013453186.1 | -
Tryptophan synthase (indole) | Indole + L-Serine => H2O + L-Tryptophan | cytosol | 4.2.1.20 | WP_013453187.1 | -
Phenylalanine transaminase | 2-Oxoglutarate + L-Phenylalanine <=> L-Glutamate + Phenylpyruvate | cytosol | 2.6.1.9 | WP_013452452.1 or WP_013453718.1 or WP_013453776.1 or WP_013453900.1 or WP_013454785.1 | -
Tyrosine transaminase | 2-Oxoglutarate + L-Tyrosine <=> 3-(4-Hydroxyphenyl)pyruvate + L-Glutamate | cytosol | 2.6.1.1, 2.6.1.5, 2.6.1.57 | WP_013452452.1 or WP_013453718.1 or WP_013453900.1 or WP_013454785.1 | -
Chorismate mutase | Chorismate => Prephenate | cytosol | 5.4.99.5 | WP_013453185.1 or WP_041650472.1 or WP_081457014.1 | -
Prephenate dehydrogenase | NAD+ + Prephenate => 3-(4-Hydroxyphenyl)pyruvate + CO2 + NADH | cytosol | 1.3.1.12 | WP_013452453.1 | -
Prephenate dehydratase | H+ + Prephenate => CO2 + H2O + Phenylpyruvate | cytosol | 4.2.1.91 | WP_081457014.1 | -
Quinate dehydrogenase | NAD+ + Quinate <=> 3-Dehydroquinate + 2 H+ + NADH | cytosol | 1.1.1.282 | WP_013453264.1 | -
Indole 3 pyruvate decarboxylase | H+ + Indolepyruvate <=> CO2 + Indole 3 acetaldehyde | cytosol | 4.1.1.74 | - | -
Indolepyruvate ferredoxin oxidoreductase | CoA + Indolepyruvate + Ferredoxin (oxidized form 4:2) <=> CO2 + H+ + Ferredoxin (reduced form 4:2) + S-2-(indol-3-yl)acetyl-CoA | cytosol | - | - | -

Genes: WP_013453190.1, WP_013453192.1, WP_013453191.1, WP_013453916.1, WP_013453185.1, WP_041650472.1, WP_081457014.1, WP_013455088.1, WP_013453405.1, WP_013455825.1, WP_013453003.1, WP_013453188.1, WP_013453189.1, WP_013452452.1, WP_013453718.1, WP_013453776.1, WP_013453900.1, WP_013454785.1, WP_013452453.1, WP_081457046.1, WP_013453264.1, WP_013454793.1, WP_013453186.1, WP_013453187.1